EMBL GEMs Geodermatophilus amargosae DSM 46136: Membrane bioenergetics
Organism: Geodermatophilus amargosae DSM 46136
3 reactions and 2 genes.
The model file names no subsystems; reactions are grouped by the subsystem or pathway that their identifiers have in BiGG, VMH, KEGG or MetaCyc, so a group may be only a fragment of its pathway.

reaction | equation | compartment | EC | gene rule | PMID
FMN reductase  NADPH dependent | FMN + H+ + NADPH → NADP+ + Flavin mononucleotide reduced | cytosol | - | - | -
NADH dehydrogenase  Menaquinone 7  no proton | H+ + NADH + Menaquinone 7 → NAD+ + Menaquinol 7 | cytosol | - | WP_093579454.1 or WP_093579671.1 | -
Nitrate reductase | 2 H+ [cytosol] + Nitrate [cytosol] + Menaquinol 7 [cytosol] → H2O [cytosol] + Nitrite [cytosol] + 2 H+ [extracellular space] + Menaquinone 7 [cytosol] | several | - | - | -

Genes: WP_093579454.1, WP_093579671.1